Erythritol degradation in Candidatus Rhodobacter oscarellae

Class: Carbohydrate metabolism. Proteins placed by automatic annotation (unreviewed entries).

Member: L-erythrulose-1-phosphate isomerase (EC 5.3.1.33). Genes: AIOL_001116 (A0A0J9E304), tpiA (AIOL_002046, A0A0J9GU45)
  L-erythrulose 1-phosphate = D-erythrulose 4-phosphate [RHEA:49588]
